UMP biosynthesis via salvage pathway in Roseisalinus antarcticus

Class: Pyrimidine metabolism. Proteins placed by automatic annotation (unreviewed entries).

Sub-pathway: UMP from uracil
Step 1 of 1: uracil phosphoribosyltransferase (EC 2.4.2.9). Genes: upp (ROA7023_03432, A0A1Y5TWM4)
  UMP + diphosphate = 5-phospho-alpha-D-ribose 1-diphosphate + uracil [RHEA:13017]
